A KEGG organism pathway
Organism: Candidatus Schneideria nysicola (Prokaryotes > Bacteria > Enterobacteria > Schneideria)
Projected from a reference pathway through KEGG orthologs, so not all of it need apply to this organism.

Reaction sequence 1:
(1) Phosphoenolpyruvate + D-Erythrose 4-phosphate => 2-Dehydro-3-deoxy-D-arabino-heptonate 7-phosphate. Phosphoenolpyruvate + D-Erythrose 4-phosphate + H2O <=> 2-Dehydro-3-deoxy-D-arabino-heptonate 7-phosphate + Orthophosphate (R01826, EC 2.5.1.54). Catalysed by 3-deoxy-7-phosphoheptulonate synthase: KEC38_00050.
(2) 2-Dehydro-3-deoxy-D-arabino-heptonate 7-phosphate => 3-Dehydroquinate. 2-Dehydro-3-deoxy-D-arabino-heptonate 7-phosphate <=> 3-Dehydroquinate + Orthophosphate (R03083, EC 4.2.3.4). Catalysed by 3-dehydroquinate synthase: aroB (KEC38_00525).
(3) 3-Dehydroquinate <=> 3-Dehydroshikimate. 3-Dehydroquinate <=> 3-Dehydroshikimate + H2O (R03084, EC 4.2.1.10). Catalysed by 3-dehydroquinate dehydratase II: aroQ (KEC38_00790).
(4) 3-Dehydroshikimate <=> Shikimate. Shikimate + NADP+ <=> 3-Dehydroshikimate + NADPH + H+ (R02413, EC 1.1.1.25). Catalysed by shikimate dehydrogenase: aroE (KEC38_01340).
(5) Shikimate => Shikimate 3-phosphate. ATP + Shikimate <=> ADP + Shikimate 3-phosphate (R02412, EC 2.7.1.71). Catalysed by shikimate kinase: aroK (KEC38_00530).
(6) Shikimate 3-phosphate <=> 5-O-(1-Carboxyvinyl)-3-phosphoshikimate. Phosphoenolpyruvate + Shikimate 3-phosphate <=> Orthophosphate + 5-O-(1-Carboxyvinyl)-3-phosphoshikimate (R03460, EC 2.5.1.19). Catalysed by 3-phosphoshikimate 1-carboxyvinyltransferase: aroA (KEC38_02125).
(7) 5-O-(1-Carboxyvinyl)-3-phosphoshikimate => Chorismate. 5-O-(1-Carboxyvinyl)-3-phosphoshikimate <=> Chorismate + Orthophosphate (R01714, EC 4.2.3.5). Catalysed by chorismate synthase: aroC (KEC38_02770).

Further reactions:
  Chorismate <=> Prephenate (R01715, EC 5.4.99.5). Catalysed by chorismate mutase / prephenate dehydratase: KEC38_01790.
  Prephenate => Phenylpyruvate. Prephenate <=> Phenylpyruvate + H2O + CO2 (R01373, EC 4.2.1.51). Catalysed by chorismate mutase / prephenate dehydratase: KEC38_01790.
  L-Arogenate => L-Phenylalanine. L-Arogenate <=> L-Phenylalanine + H2O + CO2 (R00691, EC 4.2.1.51). Catalysed by chorismate mutase / prephenate dehydratase: KEC38_01790.

This pathway is Phenylalanine, tyrosine and tryptophan biosynthesis - Candidatus Schneideria nysicola.
KEGG pathway sny00400
Class: Metabolism > Amino acid metabolism

Modules complete in this genome:
  Shikimate pathway, phosphoenolpyruvate + erythrose-4P => chorismate (M00022)
